Cysteine Metabolism in Jeotgalicoccus halophilus CGMCC 1 8911
Subsystem of EMBL GEMs Jeotgalicoccus halophilus CGMCC 1 8911, a genome-scale metabolic model of Jeotgalicoccus halophilus CGMCC 1 8911. It holds 9 reactions and 8 genes.
The model file names no subsystems; reactions are grouped by the subsystem or pathway that their identifiers have in BiGG, VMH, KEGG or MetaCyc, so a group may be only a fragment of its pathway.

1. Alanyl aminopeptidase (cys-gly), EC 3.4.13.18
   Cys-Gly + H2O → L-Cysteine + Glycine  (cytosol)
   Genes: WP_092594620.1 or WP_092597240.1 or WP_092600052.1

2. Cysteine synthase  Thiosulfate, EC 2.5.1.47, 2.5.1.49, 4.2.99.8
   O-Acetyl-L-serine + Reduced thioredoxin + Thiosulfate ⇌ Acetate + L-Cysteine + H+ + Sulfite + Oxidized thioredoxin  (cytosol)
   Genes: WP_092598082.1

3. Cysteine desulfurase
   L-Cysteine → L-Alanine + Sulfur  (cytosol)
   Genes: WP_092600052.1

4. Sulfite reductase  NADPH2, EC 1.8.1.2
   5 H+ + 3 NADPH + Sulfite → 3 H2O + Hydrogen sulfide + 3 NADP+  (cytosol)

5. Cysteine synthase, EC 2.5.1.65
   O-Acetyl-L-serine + Hydrogen sulfide → Acetate + L-Cysteine + H+  (cytosol)
   Genes: WP_092597726.1 or WP_092598082.1

6. Cysteine synthase, EC 2.5.1.47, 2.5.1.65
   O-Acetyl-L-serine + Hydrogen sulfide → Acetate + L-Cysteine  (cytosol)
   Genes: WP_092598082.1

7. Sulfate adenyltransferase, EC 2.7.7.4
   ATP + GTP + H2O + Sulfate → Adenosine 5'-phosphosulfate + GDP + Phosphate + Diphosphate  (cytosol)
   Genes: WP_092597972.1

8. Serine O-acetyltransferase, EC 2.3.1.30
   Acetyl-CoA + L-Serine ⇌ O-Acetyl-L-serine + CoA  (cytosol)
   Genes: WP_092597323.1 or WP_092598028.1

9. O-acetyl-L-serine sulfhydrylase, EC 2.5.1.47
   O-Acetyl-L-serine + Thiosulfate → Acetate + S-Sulfo-L-cysteine  (cytosol)
   Genes: WP_092598082.1

Genes: WP_092598082.1, WP_092594620.1, WP_092597240.1, WP_092600052.1, WP_092597726.1, WP_092597972.1, WP_092597323.1, WP_092598028.1